Coenzyme A biosynthesis in Streptomyces carminius

Class: Cofactor biosynthesis. Proteins placed by automatic annotation (unreviewed entries).

Sub-pathway: CoA from (R)-pantothenate
Step 1 of 5: pantothenate kinase (EC 2.7.1.33). Genes: coaA (CUT44_26465, A0A2M8LS05), coaX (CUT44_17325, A0A2M8LWF9)
  (R)-pantothenate + ATP = (R)-4'-phosphopantothenate + ADP + H(+) [RHEA:16373]
Step 3 of 5: phosphopantothenoylcysteine decarboxylase (EC 4.1.1.36); phosphopantothenate--cysteine ligase (CTP) (EC 6.3.2.5). Genes: coaBC (CUT44_25755, A0A2M8LSY3)
  N-[(R)-4-phosphopantothenoyl]-L-cysteine + H(+) = (R)-4'-phosphopantetheine + CO2 [RHEA:16793]
  (R)-4'-phosphopantothenate + L-cysteine + CTP = N-[(R)-4-phosphopantothenoyl]-L-cysteine + CMP + diphosphate + H(+) [RHEA:19397]
Step 4 of 5: pantetheine-phosphate adenylyltransferase (EC 2.7.7.3). Genes: coaD (CUT44_05950, A0A2M8M511)
  (R)-4'-phosphopantetheine + ATP + H(+) = 3'-dephospho-CoA + diphosphate [RHEA:19801]
Step 5 of 5: dephospho-CoA kinase (EC 2.7.1.24). Genes: coaE (CUT44_07055, A0A2M8M2M7)
  3'-dephospho-CoA + ATP = ADP + CoA + H(+) [RHEA:18245]
